A KEGG organism pathway
Organism: Leucobacter viscericola (Prokaryotes > Bacteria > Actinomycetota > Leucobacter)
Genes are placed on KEGG's reference pathway by orthology. The organism may not use every step.

Reactions:
Acrylamide => Acrylic acid. Acrylic acid + Ammonia <=> Acrylamide + H2O (R05551, EC 3.5.1.4). Catalysed by amidase: G7068_05170, G7068_09965, G7068_13205.
2-Phenylacetamide => Phenylacetic acid. 2-Phenylacetamide + H2O <=> Phenylacetic acid + Ammonia (R02540, EC 3.5.1.4). Catalysed by amidase: G7068_05170, G7068_09965, G7068_13205.

This pathway is Styrene degradation - Leucobacter viscericola.
KEGG pathway lvi00643
Class: Metabolism > Xenobiotics biodegradation and metabolism
